A KEGG organism pathway
Organism: Thermodesulfobacterium sp. TA1 (Prokaryotes > Bacteria > Thermodesulfobacteriota > Thermodesulfobacterium)
Genes are placed on KEGG's reference pathway by orthology. The organism may not use every step.

Reaction sequence 1
1) Sedoheptulose 7-phosphate <=> D-glycero-beta-D-manno-Heptose 7-phosphate (R05645, EC 5.3.1.28). Catalysed by D-sedoheptulose 7-phosphate isomerase: F1847_05375.
2) D-glycero-beta-D-manno-Heptose 7-phosphate => D-glycero-beta-D-manno-Heptose 1,7-bisphosphate. ATP + D-glycero-beta-D-manno-Heptose 7-phosphate <=> ADP + D-glycero-beta-D-manno-Heptose 1,7-bisphosphate (R05646, EC 2.7.1.167). Catalysed by D-glycero-beta-D-manno-heptose-7-phosphate kinase: rfaE1 (F1847_00105).
3) D-glycero-beta-D-manno-Heptose 1,7-bisphosphate => D-glycero-beta-D-manno-Heptose 1-phosphate. D-glycero-beta-D-manno-Heptose 1,7-bisphosphate + H2O <=> D-glycero-beta-D-manno-Heptose 1-phosphate + Orthophosphate (R05647, EC 3.1.3.82). Catalysed by D-glycero-D-manno-heptose 1,7-bisphosphate phosphatase: F1847_03100.
4) D-glycero-beta-D-manno-Heptose 1-phosphate => ADP-D-glycero-beta-D-manno-heptose. ATP + D-glycero-beta-D-manno-Heptose 1-phosphate <=> Diphosphate + ADP-D-glycero-beta-D-manno-heptose (R05644, EC 2.7.7.70). Catalysed by D-glycero-beta-D-manno-heptose 1-phosphate adenylyltransferase: rfaE2 (F1847_06990).
5) ADP-D-glycero-beta-D-manno-heptose <=> ADP-L-glycero-beta-D-manno-heptose (R05176, EC 5.1.3.20). Catalysed by ADP-L-glycero-D-manno-heptose 6-epimerase: rfaD (F1847_04700).

Reaction sequence 2
1) D-Ribulose 5-phosphate <=> D-Arabinose 5-phosphate. D-Arabinose 5-phosphate <=> D-Ribulose 5-phosphate (R01530, EC 5.3.1.13). Catalysed by arabinose-5-phosphate isomerase: F1847_06930.
2) D-Arabinose 5-phosphate => 3-Deoxy-D-manno-octulosonate 8-phosphate. 3-Deoxy-D-manno-octulosonate 8-phosphate + Orthophosphate <=> Phosphoenolpyruvate + D-Arabinose 5-phosphate + H2O (R03254, EC 2.5.1.55). Catalysed by 2-dehydro-3-deoxyphosphooctonate aldolase (KDO 8-P synthase): kdsA (F1847_04190).
3) 3-Deoxy-D-manno-octulosonate 8-phosphate => 3-Deoxy-D-manno-octulosonate. 3-Deoxy-D-manno-octulosonate 8-phosphate + H2O <=> 3-Deoxy-D-manno-octulosonate + Orthophosphate (R03350, EC 3.1.3.45). Catalysed by 3-deoxy-D-manno-octulosonate 8-phosphate phosphatase (KDO 8-P phosphatase): F1847_04195.
4) 3-Deoxy-D-manno-octulosonate => CMP-3-deoxy-D-manno-octulosonate. CTP + 3-Deoxy-D-manno-octulosonate <=> Diphosphate + CMP-3-deoxy-D-manno-octulosonate (R03351, EC 2.7.7.38). Catalysed by 3-deoxy-manno-octulosonate cytidylyltransferase (CMP-KDO synthetase): kdsB (F1847_04550).

Reaction sequence 3
1) D-Glucose 1-phosphate => dTDP-glucose. dTTP + D-Glucose 1-phosphate <=> Diphosphate + dTDP-glucose (R02328, EC 2.7.7.24). Catalysed by glucose-1-phosphate thymidylyltransferase: rfbA (F1847_00620).
2) dTDP-glucose => dTDP-4-oxo-6-deoxy-D-glucose. dTDP-glucose <=> dTDP-4-oxo-6-deoxy-D-glucose + H2O (R06513, EC 4.2.1.46). Catalysed by dTDP-glucose 4,6-dehydratase: rfbB (F1847_00610), F1847_08955.
3) dTDP-4-oxo-6-deoxy-D-glucose <=> dTDP-4-dehydro-beta-L-rhamnose (R06514, EC 5.1.3.13). Catalysed by dTDP-4-dehydrorhamnose 3,5-epimerase: rfbC (F1847_00615).
4) dTDP-4-dehydro-beta-L-rhamnose => dTDP-L-rhamnose. dTDP-L-rhamnose + NADP+ <=> dTDP-4-dehydro-beta-L-rhamnose + NADPH + H+ (R02777, EC 1.1.1.133). Catalysed by dTDP-4-dehydrorhamnose reductase: rfbD (F1847_00605).

Reaction sequence 4 (genes listed for only part of it)
1) UDP-N-acetyl-alpha-D-glucosamine => UDP-N-acetyl-2-amino-2-deoxy-D-glucuronate. UDP-N-acetyl-alpha-D-glucosamine + 2 NAD+ + H2O <=> UDP-N-acetyl-2-amino-2-deoxy-D-glucuronate + 2 NADH + 2 H+ (R00421, EC 1.1.1.136). Catalysed by UDP-N-acetyl-D-glucosamine/UDP-N-acetyl-D-galactosamine dehydrogenase: F1847_04030.
2) UDP-N-acetyl-2-amino-2-deoxy-D-glucuronate => UDP-2-acetamido-2-deoxy-alpha-D-ribo-hex-3-uluronate. UDP-N-acetyl-2-amino-2-deoxy-D-glucuronate + NAD+ <=> UDP-2-acetamido-2-deoxy-alpha-D-ribo-hex-3-uluronate + NADH + H+ (R10140, EC 1.1.1.335). Catalysed by UDP-N-acetyl-2-amino-2-deoxyglucuronate dehydrogenase: F1847_01380.
3) UDP-2-acetamido-2-deoxy-alpha-D-ribo-hex-3-uluronate => UDP-2-acetamido-3-amino-2,3-dideoxy-alpha-D-glucuronate. UDP-2-acetamido-2-deoxy-alpha-D-ribo-hex-3-uluronate + L-Glutamate <=> UDP-2-acetamido-3-amino-2,3-dideoxy-alpha-D-glucuronate + 2-Oxoglutarate (R10141, EC 2.6.1.98). Catalysed by UDP-2-acetamido-2-deoxy-ribo-hexuluronate aminotransferase: F1847_04425.
4) UDP-2-acetamido-3-amino-2,3-dideoxy-alpha-D-glucuronate => UDP-2,3-diacetamido-2,3-dideoxy-alpha-D-glucuronate. Reaction R10100. No gene is listed for this step.
5) UDP-2,3-diacetamido-2,3-dideoxy-alpha-D-glucuronate => UDP-2,3-diacetamido-2,3-dideoxy-alpha-D-mannuronate. Reaction R09600. No gene is listed for this step.

Reaction sequence 5 (genes listed for only part of it)
1) Sedoheptulose 7-phosphate <=> D-glycero-alpha-D-manno-Heptose 7-phosphate (R09769, EC 5.3.1.28). Catalysed by D-sedoheptulose 7-phosphate isomerase: F1847_05375.
2) D-glycero-alpha-D-manno-Heptose 7-phosphate => D-glycero-alpha-D-manno-Heptose 1,7-bisphosphate. Reaction R09770. No gene is listed for this step.
3) D-glycero-alpha-D-manno-Heptose 1,7-bisphosphate => D-glycero-alpha-D-manno-Heptose 1-phosphate. D-glycero-alpha-D-manno-Heptose 1,7-bisphosphate + H2O <=> D-glycero-alpha-D-manno-Heptose 1-phosphate + Orthophosphate (R09771, EC 3.1.3.83). Catalysed by D-glycero-D-manno-heptose 1,7-bisphosphate phosphatase: F1847_03100.
4) D-glycero-alpha-D-manno-Heptose 1-phosphate => GDP-D-glycero-alpha-D-manno-heptose. Reaction R09772. No gene is listed for this step.

Further reactions
- UDP-glucose => UDP-glucuronate. UDP-glucose + H2O + 2 NAD+ <=> UDP-glucuronate + 2 NADH + 2 H+ (R00286, EC 1.1.1.22). Catalysed by UDPglucose 6-dehydrogenase: F1847_05205.
- D-Glucose 1-phosphate <=> CDP-glucose. CTP + D-Glucose 1-phosphate <=> Diphosphate + CDP-glucose (R00956, EC 2.7.7.33). Catalysed by glucose-1-phosphate cytidylyltransferase: F1847_08920, rfbF (F1847_08965).
- CDP-4-dehydro-6-deoxy-D-glucose => CDP-4-dehydro-3,6-dideoxy-D-glucose. CDP-4-dehydro-3,6-dideoxy-D-glucose + NAD+ + H2O <=> CDP-4-dehydro-6-deoxy-D-glucose + NADH + H+ (R03391, EC 1.17.1.1). Catalysed by CDP-4-dehydro-6-deoxyglucose reductase, E1: rfbH (F1847_08915).
- CDP-4-dehydro-6-deoxy-D-glucose => CDP-4-dehydro-3,6-dideoxy-D-glucose. CDP-4-dehydro-3,6-dideoxy-D-glucose + NADP+ + H2O <=> CDP-4-dehydro-6-deoxy-D-glucose + NADPH + H+ (R03392, EC 1.17.1.1). Catalysed by CDP-4-dehydro-6-deoxyglucose reductase, E1: rfbH.
- UDP-N-acetyl-D-galactosamine => UDP-N-acetyl-D-galactosaminuronic acid. UDP-N-acetyl-D-galactosamine + 2 NAD+ + H2O <=> UDP-N-acetyl-D-galactosaminuronic acid + 2 NADH + 2 H+ (R06894, EC 1.1.1.-). Catalysed by UDP-N-acetyl-D-glucosamine/UDP-N-acetyl-D-galactosamine dehydrogenase: F1847_04030.
- D-Glucose 1-phosphate <=> UDP-glucose. UTP + D-Glucose 1-phosphate <=> Diphosphate + UDP-glucose (R00289, EC 2.7.7.9). Catalysed by UTP--glucose-1-phosphate uridylyltransferase: F1847_05260.

Name of this pathway: O-Antigen nucleotide sugar biosynthesis - Thermodesulfobacterium sp. TA1
KEGG pathway thet00541
Class: Metabolism > Glycan biosynthesis and metabolism

Modules complete in this genome
- CMP-KDO biosynthesis, ribulose-5P => CMP-KDO (M00063)
- ADP-LDmanHep biosynthesis, sedoheptulose-7P => ADP-LDmanHep (M00064)
- dTDP-L-Rha biosynthesis, Glc-1P => dTDP-L-Rha (M00793)
